RNA biosynthesis > RNA polymerase III-dependent transcription > TFIIIc transcription factor complex > component TFC1/Tau95
Brassica rapa, MapMan bin assignment (PLAZA 5.0)

Identifier: 15.4.4.1
Parent bin: RNA biosynthesis > RNA polymerase III-dependent transcription > TFIIIc transcription factor complex

Genes assigned to this bin (2):
- BraA01t02385Z
- BraA02t09001Z
